Insect hormone biosynthesis - Micropterus salmoides (largemouth bass)
KEGG pathway msam00981
Organism: Micropterus salmoides (largemouth bass) (Eukaryotes > Animals > Fishes > other Teleostei)
Derived from the reference map by orthology, which does not show that the pathway is active here.
Class: Metabolism > Metabolism of terpenoids and polyketides

Reactions
* 2-trans,6-trans-Farnesal => Farnesoic acid. 2-trans,6-trans-Farnesal + NAD+ + H2O <=> Farnesoic acid + NADH + H+ (R08146, EC 1.2.1.3). Catalysed by aldehyde dehydrogenase (NAD+): aldh16a1 (119882602), 119883021, 119883022, aldh3a2b (119895948), 119896906.
* Cholesterol => 7-Dehydrocholesterol. Cholesterol + Oxygen + NADH + H+ <=> 7-Dehydrocholesterol + NAD+ + 2 H2O (R11007, EC 1.14.19.21). Catalysed by cholesterol 7-desaturase: zgc:92275 (119914737).
* Cholesterol => 7-Dehydrocholesterol. Cholesterol + Oxygen + NADPH + H+ <=> 7-Dehydrocholesterol + NADP+ + 2 H2O (R11008, EC 1.14.19.21). Catalysed by cholesterol 7-desaturase: zgc:92275.
